Glycerophospholipid metabolism in Chitinimonas taiwanensis DSM 18899 (part 2 of 2)
Subsystem of EMBL GEMs Chitinimonas taiwanensis DSM 18899, a genome-scale metabolic model of Chitinimonas taiwanensis DSM 18899. It holds 180 reactions and 22 genes.
The model file names no subsystems; reactions are grouped by the subsystem or pathway that their identifiers have in BiGG, VMH, KEGG or MetaCyc, so a group may be only a fragment of its pathway.

95. Glycerol-3-phosphate acyltransferase (C12:0) (G3PAT120), EC 2.3.1.15
   Dodecanoyl-ACP (n-C12:0ACP) + Glycerol 3-phosphate -> 1-dodecanoyl-sn-glycerol 3-phosphate + Acyl carrier protein  (cytosol)
   Genes: WP_072426719.1 or WP_072428614.1

96. Glycerol-3-phosphate acyltransferase (C14:0) (G3PAT140), EC 2.3.1.15
   Glycerol 3-phosphate + Myristoyl-ACP (n-C14:0ACP) -> 1-tetradecanoyl-sn-glycerol 3-phosphate + Acyl carrier protein  (cytosol)
   Genes: WP_072428614.1

97. Glycerol-3-phosphate acyltransferase (C16:0) (G3PAT160), EC 2.3.1.15
   Glycerol 3-phosphate + Palmitoyl-ACP (n-C16:0ACP) -> 1-hexadecanoyl-sn-glycerol 3-phosphate + Acyl carrier protein  (cytosol)
   Genes: WP_072426719.1 or WP_072428614.1

98. Glycerol-3-phosphate acyltransferase (C16:1) (G3PAT161), EC 2.3.1.15
   Glycerol 3-phosphate + Cis-hexadec-9-enoyl-[acyl-carrier protein] (n-C16:1) -> 1-hexadec-9-enoyl-sn-glycerol 3-phosphate + Acyl carrier protein  (cytosol)
   Genes: WP_072426719.1 or WP_072428614.1

99. Glycerol-3-phosphate acyltransferase (C18:0) (G3PAT180), EC 2.3.1.15
   Glycerol 3-phosphate + Octadecanoyl-ACP (n-C18:0ACP) -> 1-octadecanoyl-sn-glycerol 3-phosphate + Acyl carrier protein  (cytosol)
   Genes: WP_072426719.1 or WP_072428614.1

100. Glycerol-3-phosphate acyltransferase (C18:1) (G3PAT181), EC 2.3.1.15
   Glycerol 3-phosphate + Cis-octadec-11-enoyl-[acyl-carrier protein] (n-C18:1) -> 1-octadec-11-enoyl-sn-glycerol 3-phosphate + Acyl carrier protein  (cytosol)
   Genes: WP_072426719.1 or WP_072428614.1

101. Glycerol-3-phosphate dehydrogenase (NAD) (G3PD1), EC 1.1.1.94
   Glycerol 3-phosphate + Nicotinamide adenine dinucleotide <-> Dihydroxyacetone phosphate + H+ + Nicotinamide adenine dinucleotide - reduced  (cytosol)
   Genes: WP_072428649.1

102. Glycerol-3-phosphate dehydrogenase (NADP) (G3PD2_1), EC 1.1.1.94
   Dihydroxyacetone phosphate + H+ + Nicotinamide adenine dinucleotide phosphate - reduced -> Glycerol 3-phosphate + Nicotinamide adenine dinucleotide phosphate  (cytosol)
   Genes: WP_072428649.1

103. Lysophospholipase L2 (2-acylglycerophosphoethanolamine, n-C18:0) (LPLIPAL2E180), EC 3.1.1.5
   2-Acyl-sn-glycero-3-phosphoethanolamine (n-C18:0) + H2O -> Sn-Glycero-3-phosphoethanolamine + H+ + Octadecanoate (n-C18:0)  (cytosol)
   Genes: WP_072426866.1

104. Phosphatidylglycerol phosphate phosphatase (periplasm, n-C14:0) (PGPP120pp), EC 3.1.3.27
   H2O + Phosphatidylglycerophosphate (didodecanoyl, n-C12:0) -> Phosphatidylglycerol (didodecanoyl, n-C12:0) + Phosphate  (periplasm)
   Genes: WP_072428175.1

105. Cardiolipin synthase (periplasmic, n-C12:0) (CLPNS120pp)
   2 Phosphatidylglycerol (didodecanoyl, n-C12:0) <-> Cardiolipin (tetradodecanoyl, n-C12:0) + Glycerol  (periplasm)
   Genes: WP_072427444.1

106. Cardiolipin hydrolase (periplasm, n-C12:0) (CLPNH120pp)
   Cardiolipin (tetradodecanoyl, n-C12:0) + H2O -> H+ + 1,2-didodecanoyl-sn-glycerol 3-phosphate + Phosphatidylglycerol (didodecanoyl, n-C12:0)  (periplasm)

107. Phospholipase A2 (phosphatidate, n-C12:0) (periplasm) (PLIPA2A120pp), EC 3.1.1.4
   H2O + 1,2-didodecanoyl-sn-glycerol 3-phosphate -> 1-dodecanoyl-sn-glycerol 3-phosphate + Dodecanoate (n-C12:0) + H+  (periplasm)
   Genes: WP_072429585.1

108. Lysophospholipase L1 (2-acylglycerophosphotidate, n-C12:0) (periplasm) (LPLIPAL1A120pp), EC 3.1.1.5
   1-dodecanoyl-sn-glycerol 3-phosphate + H2O -> Dodecanoate (n-C12:0) + Glycerol 3-phosphate + H+  (periplasm)
   Genes: WP_072427902.1

109. Phospholipase A1 (phosphatidylglycerol, n-C12:0) (periplasm) (PLIPA1G120pp)
   H2O + Phosphatidylglycerol (didodecanoyl, n-C12:0) -> 2-Acyl-sn-glycero-3-phosphoglycerol (n-C12:0) + Dodecanoate (n-C12:0) + H+  (periplasm)
   Genes: WP_072429585.1

110. Phospholipase A2 (phosphatidylglycerol, n-C12:0) (periplasm) (PLIPA2G120pp)
   H2O + Phosphatidylglycerol (didodecanoyl, n-C12:0) -> 1-Acyl-sn-glycero-3-phosphoglycerol (n-C12:0) + Dodecanoate (n-C12:0) + H+  (periplasm)
   Genes: WP_072429585.1

111. Lysophospholipase L1 (2-acylglycerophosphoglycerol, n-C12:0) (periplasm) (LPLIPAL1G120pp)
   1-Acyl-sn-glycero-3-phosphoglycerol (n-C12:0) + H2O -> Dodecanoate (n-C12:0) + Glycerophosphoglycerol + H+  (periplasm)
   Genes: WP_072427902.1

112. Cardiolipin synthase (periplasmic, n-C14:0) (CLPNS140pp)
   2 Phosphatidylglycerol (ditetradecanoyl, n-C14:0) <-> Cardiolipin (tetratetradecanoyl, n-C14:0) + Glycerol  (periplasm)
   Genes: WP_072427444.1

113. Cardiolipin hydrolase (periplasm, n-C14:0) (CLPNH140pp)
   Cardiolipin (tetratetradecanoyl, n-C14:0) + H2O -> H+ + 1,2-ditetradecanoyl-sn-glycerol 3-phosphate + Phosphatidylglycerol (ditetradecanoyl, n-C14:0)  (periplasm)

114. Phospholipase A2 (phosphatidate, n-C14:0) (periplasm) (PLIPA2A140pp), EC 3.1.1.4
   H2O + 1,2-ditetradecanoyl-sn-glycerol 3-phosphate -> 1-tetradecanoyl-sn-glycerol 3-phosphate + H+ + Tetradecanoate (n-C14:0)  (periplasm)
   Genes: WP_072429585.1

115. Lysophospholipase L1 (2-acylglycerophosphotidate, n-C14:0) (periplasm) (LPLIPAL1A140pp), EC 3.1.1.5
   1-tetradecanoyl-sn-glycerol 3-phosphate + H2O -> Glycerol 3-phosphate + H+ + Tetradecanoate (n-C14:0)  (periplasm)
   Genes: WP_072427902.1

116. Phospholipase A1 (phosphatidylglycerol, n-C14:0) (periplasm) (PLIPA1G140pp)
   H2O + Phosphatidylglycerol (ditetradecanoyl, n-C14:0) -> 2-Acyl-sn-glycero-3-phosphoglycerol (n-C14:0) + H+ + Tetradecanoate (n-C14:0)  (periplasm)
   Genes: WP_072429585.1

117. Phospholipase A2 (phosphatidylglycerol, n-C14:0) (periplasm) (PLIPA2G140pp)
   H2O + Phosphatidylglycerol (ditetradecanoyl, n-C14:0) -> 1-Acyl-sn-glycero-3-phosphoglycerol (n-C14:0) + H+ + Tetradecanoate (n-C14:0)  (periplasm)
   Genes: WP_072429585.1

118. Lysophospholipase L1 (2-acylglycerophosphoglycerol, n-C14:0) (periplasm) (LPLIPAL1G140pp)
   1-Acyl-sn-glycero-3-phosphoglycerol (n-C14:0) + H2O -> Glycerophosphoglycerol + H+ + Tetradecanoate (n-C14:0)  (periplasm)
   Genes: WP_072427902.1

119. Cardiolipin synthase (periplasmic, n-C14:1) (CLPNS141pp)
   2 Phosphatidylglycerol (ditetradec-7-enoyl, n-C14:1) <-> Cardiolipin (tetratetradec-7-enoyl, n-C14:1) + Glycerol  (periplasm)
   Genes: WP_072427444.1

120. Cardiolipin hydrolase (periplasm, n-C14:1) (CLPNH141pp)
   Cardiolipin (tetratetradec-7-enoyl, n-C14:1) + H2O -> H+ + 1,2-ditetradec-7-enoyl-sn-glycerol 3-phosphate + Phosphatidylglycerol (ditetradec-7-enoyl, n-C14:1)  (periplasm)

121. Phospholipase A2 (phosphatidate, n-C14:1) (periplasm) (PLIPA2A141pp), EC 3.1.1.4
   H2O + 1,2-ditetradec-7-enoyl-sn-glycerol 3-phosphate -> 1-tetradec-7-enoyl-sn-glycerol 3-phosphate + H+ + Tetradecenoate (n-C14:1)  (periplasm)
   Genes: WP_072429585.1

122. Lysophospholipase L1 (2-acylglycerophosphotidate, n-C14:1) (periplasm) (LPLIPAL1A141pp), EC 3.1.1.5
   1-tetradec-7-enoyl-sn-glycerol 3-phosphate + H2O -> Glycerol 3-phosphate + H+ + Tetradecenoate (n-C14:1)  (periplasm)
   Genes: WP_072427902.1

123. Phospholipase A1 (phosphatidylglycerol, n-C14:1) (periplasm) (PLIPA1G141pp)
   H2O + Phosphatidylglycerol (ditetradec-7-enoyl, n-C14:1) -> 2-Acyl-sn-glycero-3-phosphoglycerol (n-C14:1) + H+ + Tetradecenoate (n-C14:1)  (periplasm)
   Genes: WP_072429585.1

124. Phospholipase A2 (phosphatidylglycerol, n-C14:1) (periplasm) (PLIPA2G141pp)
   H2O + Phosphatidylglycerol (ditetradec-7-enoyl, n-C14:1) -> 1-Acyl-sn-glycero-3-phosphoglycerol (n-C14:1) + H+ + Tetradecenoate (n-C14:1)  (periplasm)
   Genes: WP_072429585.1

125. Lysophospholipase L1 (2-acylglycerophosphoglycerol, n-C14:1) (periplasm) (LPLIPAL1G141pp)
   1-Acyl-sn-glycero-3-phosphoglycerol (n-C14:1) + H2O -> Glycerophosphoglycerol + H+ + Tetradecenoate (n-C14:1)  (periplasm)
   Genes: WP_072427902.1

126. Cardiolipin synthase (periplasmic, n-C16:0) (CLPNS160pp)
   2 Phosphatidylglycerol (dihexadecanoyl, n-C16:0) <-> Cardiolipin (tetrahexadecanoyl, n-C16:0) + Glycerol  (periplasm)
   Genes: WP_072427444.1

127. Cardiolipin hydrolase (periplasm, n-C16:0) (CLPNH160pp)
   Cardiolipin (tetrahexadecanoyl, n-C16:0) + H2O -> H+ + 1,2-dihexadecanoyl-sn-glycerol 3-phosphate + Phosphatidylglycerol (dihexadecanoyl, n-C16:0)  (periplasm)

128. Phospholipase A2 (phosphatidate, n-C16:0) (periplasm) (PLIPA2A160pp), EC 3.1.1.4
   H2O + 1,2-dihexadecanoyl-sn-glycerol 3-phosphate -> 1-hexadecanoyl-sn-glycerol 3-phosphate + H+ + Hexadecanoate (n-C16:0)  (periplasm)
   Genes: WP_072429585.1

129. Lysophospholipase L1 (2-acylglycerophosphotidate, n-C16:0) (periplasm) (LPLIPAL1A160pp), EC 3.1.1.5
   1-hexadecanoyl-sn-glycerol 3-phosphate + H2O -> Glycerol 3-phosphate + H+ + Hexadecanoate (n-C16:0)  (periplasm)
   Genes: WP_072427902.1

130. Phospholipase A1 (phosphatidylglycerol, n-C16:0) (periplasm) (PLIPA1G160pp)
   H2O + Phosphatidylglycerol (dihexadecanoyl, n-C16:0) -> 2-Acyl-sn-glycero-3-phosphoglycerol (n-C16:0) + H+ + Hexadecanoate (n-C16:0)  (periplasm)
   Genes: WP_072429585.1

131. Phospholipase A2 (phosphatidylglycerol, n-C16:0) (periplasm) (PLIPA2G160pp)
   H2O + Phosphatidylglycerol (dihexadecanoyl, n-C16:0) -> 1-Acyl-sn-glycero-3-phosphoglycerol (n-C16:0) + H+ + Hexadecanoate (n-C16:0)  (periplasm)
   Genes: WP_072429585.1

132. Lysophospholipase L1 (2-acylglycerophosphoglycerol, n-C16:0) (periplasm) (LPLIPAL1G160pp)
   1-Acyl-sn-glycero-3-phosphoglycerol (n-C16:0) + H2O -> Glycerophosphoglycerol + H+ + Hexadecanoate (n-C16:0)  (periplasm)
   Genes: WP_072427902.1

133. Cardiolipin synthase (periplasmic, n-C16:1) (CLPNS161pp)
   2 Phosphatidylglycerol (dihexadec-9-enoyl, n-C16:1) <-> Cardiolipin (tetrahexadec-9-enoyl, n-C16:1) + Glycerol  (periplasm)
   Genes: WP_072427444.1

134. Cardiolipin hydrolase (periplasm, n-C16:1) (CLPNH161pp)
   Cardiolipin (tetrahexadec-9-enoyl, n-C16:1) + H2O -> H+ + 1,2-dihexadec-9-enoyl-sn-glycerol 3-phosphate + Phosphatidylglycerol (dihexadec-9-enoyl, n-C16:1)  (periplasm)

135. Phospholipase A2 (phosphatidate, n-C16:1) (periplasm) (PLIPA2A161pp)
   H2O + 1,2-dihexadec-9-enoyl-sn-glycerol 3-phosphate -> 1-hexadec-9-enoyl-sn-glycerol 3-phosphate + H+ + Hexadecenoate (n-C16:1)  (periplasm)
   Genes: WP_072429585.1

136. Lysophospholipase L1 (2-acylglycerophosphotidate, n-C16:1) (periplasm) (LPLIPAL1A161pp)
   1-hexadec-9-enoyl-sn-glycerol 3-phosphate + H2O -> Glycerol 3-phosphate + H+ + Hexadecenoate (n-C16:1)  (periplasm)
   Genes: WP_072427902.1

137. Phospholipase A1 (phosphatidylglycerol, n-C16:1) (periplasm) (PLIPA1G161pp)
   H2O + Phosphatidylglycerol (dihexadec-9-enoyl, n-C16:1) -> 2-Acyl-sn-glycero-3-phosphoglycerol (n-C16:1) + H+ + Hexadecenoate (n-C16:1)  (periplasm)
   Genes: WP_072429585.1

138. Phospholipase A2 (phosphatidylglycerol, n-C16:1) (periplasm) (PLIPA2G161pp)
   H2O + Phosphatidylglycerol (dihexadec-9-enoyl, n-C16:1) -> 1-Acyl-sn-glycero-3-phosphoglycerol (n-C16:1) + H+ + Hexadecenoate (n-C16:1)  (periplasm)
   Genes: WP_072429585.1

139. Lysophospholipase L1 (2-acylglycerophosphoglycerol, n-C16:1) (periplasm) (LPLIPAL1G161pp)
   1-Acyl-sn-glycero-3-phosphoglycerol (n-C16:1) + H2O -> Glycerophosphoglycerol + H+ + Hexadecenoate (n-C16:1)  (periplasm)
   Genes: WP_072427902.1

140. Cardiolipin synthase (periplasmic, n-C18:0) (CLPNS180pp)
   2 Phosphatidylglycerol (dioctadecanoyl, n-C18:0) <-> Cardiolipin (tetraoctadecanoyl, n-C18:0) + Glycerol  (periplasm)
   Genes: WP_072427444.1

141. Cardiolipin hydrolase (periplasm, n-C18:0) (CLPNH180pp)
   Cardiolipin (tetraoctadecanoyl, n-C18:0) + H2O -> H+ + 1,2-dioctadecanoyl-sn-glycerol 3-phosphate + Phosphatidylglycerol (dioctadecanoyl, n-C18:0)  (periplasm)

142. Phospholipase A2 (phosphatidate, n-C18:0) (periplasm) (PLIPA2A180pp), EC 3.1.1.4
   H2O + 1,2-dioctadecanoyl-sn-glycerol 3-phosphate -> 1-octadecanoyl-sn-glycerol 3-phosphate + H+ + Octadecanoate (n-C18:0)  (periplasm)
   Genes: WP_072429585.1

143. Lysophospholipase L1 (2-acylglycerophosphotidate, n-C18:0) (periplasm) (LPLIPAL1A180pp), EC 3.1.1.5
   1-octadecanoyl-sn-glycerol 3-phosphate + H2O -> Glycerol 3-phosphate + H+ + Octadecanoate (n-C18:0)  (periplasm)
   Genes: WP_072427902.1

144. Phospholipase A1 (phosphatidylglycerol, n-C18:0) (periplasm) (PLIPA1G180pp)
   H2O + Phosphatidylglycerol (dioctadecanoyl, n-C18:0) -> 2-Acyl-sn-glycero-3-phosphoglycerol (n-C18:0) + H+ + Octadecanoate (n-C18:0)  (periplasm)
   Genes: WP_072429585.1

145. Phospholipase A2 (phosphatidylglycerol, n-C18:0) (periplasm) (PLIPA2G180pp)
   H2O + Phosphatidylglycerol (dioctadecanoyl, n-C18:0) -> 1-Acyl-sn-glycero-3-phosphoglycerol (n-C18:0) + H+ + Octadecanoate (n-C18:0)  (periplasm)
   Genes: WP_072429585.1

146. Lysophospholipase L1 (2-acylglycerophosphoglycerol, n-C18:0) (periplasm) (LPLIPAL1G180pp)
   1-Acyl-sn-glycero-3-phosphoglycerol (n-C18:0) + H2O -> Glycerophosphoglycerol + H+ + Octadecanoate (n-C18:0)  (periplasm)
   Genes: WP_072427902.1

147. Cardiolipin synthase (periplasmic, n-C18:1) (CLPNS181pp)
   2 Phosphatidylglycerol (dioctadec-11-enoyl, n-C18:1) <-> Cardiolipin (tetraoctadec-11-enoyl, n-C18:1) + Glycerol  (periplasm)
   Genes: WP_072427444.1

148. Cardiolipin hydrolase (periplasm, n-C18:1) (CLPNH181pp)
   Cardiolipin (tetraoctadec-11-enoyl, n-C18:1) + H2O -> H+ + 1,2-dioctadec-11-enoyl-sn-glycerol 3-phosphate + Phosphatidylglycerol (dioctadec-11-enoyl, n-C18:1)  (periplasm)

149. Phospholipase A2 (phosphatidate, n-C18:1) (periplasm) (PLIPA2A181pp)
   H2O + 1,2-dioctadec-11-enoyl-sn-glycerol 3-phosphate -> 1-octadec-11-enoyl-sn-glycerol 3-phosphate + H+ + Octadecenoate (n-C18:1)  (periplasm)
   Genes: WP_072429585.1

150. Lysophospholipase L1 (2-acylglycerophosphotidate, n-C18:1) (periplasm) (LPLIPAL1A181pp)
   1-octadec-11-enoyl-sn-glycerol 3-phosphate + H2O -> Glycerol 3-phosphate + H+ + Octadecenoate (n-C18:1)  (periplasm)
   Genes: WP_072427902.1

151. Phospholipase A1 (phosphatidylglycerol, n-C18:1) (periplasm) (PLIPA1G181pp)
   H2O + Phosphatidylglycerol (dioctadec-11-enoyl, n-C18:1) -> 2-Acyl-sn-glycero-3-phosphoglycerol (n-C18:1) + H+ + Octadecenoate (n-C18:1)  (periplasm)
   Genes: WP_072429585.1

152. Phospholipase A2 (phosphatidylglycerol, n-C18:1) (periplasm) (PLIPA2G181pp)
   H2O + Phosphatidylglycerol (dioctadec-11-enoyl, n-C18:1) -> 1-Acyl-sn-glycero-3-phosphoglycerol (n-C18:1) + H+ + Octadecenoate (n-C18:1)  (periplasm)
   Genes: WP_072429585.1

153. Lysophospholipase L1 (2-acylglycerophosphoglycerol, n-C18:1) (periplasm) (LPLIPAL1G181pp)
   1-Acyl-sn-glycero-3-phosphoglycerol (n-C18:1) + H2O -> Glycerophosphoglycerol + H+ + Octadecenoate (n-C18:1)  (periplasm)
   Genes: WP_072427902.1

154. Phosphatidylglycerol phosphate phosphatase (periplasm, n-C14:0) (PGPP140pp)
   H2O + Phosphatidylglycerophosphate (ditetradecanoyl, n-C14:0) -> Phosphatidylglycerol (ditetradecanoyl, n-C14:0) + Phosphate  (periplasm)
   Genes: WP_072428175.1

155. Phosphatidylglycerol phosphate phosphatase (periplasm, n-C14:1) (PGPP141pp)
   H2O + Phosphatidylglycerophosphate (ditetradec-7-enoyl, n-C14:1) -> Phosphatidylglycerol (ditetradec-7-enoyl, n-C14:1) + Phosphate  (periplasm)
   Genes: WP_072428175.1

156. Phosphatidylglycerol phosphate phosphatase (periplasm, n-C16:0) (PGPP160pp), EC 3.1.3.27
   H2O + Phosphatidylglycerophosphate (dihexadecanoyl, n-C16:0) -> Phosphatidylglycerol (dihexadecanoyl, n-C16:0) + Phosphate  (periplasm)
   Genes: WP_072428175.1

157. Phosphatidylglycerol phosphate phosphatase (periplasm, n-C16:1) (PGPP161pp), EC 3.1.3.27
   H2O + Phosphatidylglycerophosphate (dihexadec-9-enoyl, n-C16:1) -> Phosphatidylglycerol (dihexadec-9-enoyl, n-C16:1) + Phosphate  (periplasm)
   Genes: WP_072428175.1

158. Phosphatidylglycerol phosphate phosphatase (periplasm, n-C18:0) (PGPP180pp), EC 3.1.3.27
   H2O + Phosphatidylglycerophosphate (dioctadecanoyl, n-C18:0) -> Phosphatidylglycerol (dioctadecanoyl, n-C18:0) + Phosphate  (periplasm)
   Genes: WP_072428175.1

159. Phosphatidylglycerol phosphate phosphatase (periplasm, n-C18:1) (PGPP181pp), EC 3.1.3.27
   H2O + Phosphatidylglycerophosphate (dioctadec-11-enoyl, n-C18:1) -> Phosphatidylglycerol (dioctadec-11-enoyl, n-C18:1) + Phosphate  (periplasm)
   Genes: WP_072428175.1

160. Phospholipase A1 (phosphatidylethanolamine, n-C12:0) (periplasm) (PLIPA1E120pp)
   H2O + Phosphatidylethanolamine (didodecanoyl, n-C12:0) -> 2-Acyl-sn-glycero-3-phosphoethanolamine (n-C12:0) + Dodecanoate (n-C12:0) + H+  (periplasm)
   Genes: WP_072429585.1

161. Phospholipase A1 (phosphatidylethanolamine, n-C14:0) (periplasm) (PLIPA1E140pp)
   H2O + Phosphatidylethanolamine (ditetradecanoyl, n-C14:0) -> 2-Acyl-sn-glycero-3-phosphoethanolamine (n-C14:0) + H+ + Tetradecanoate (n-C14:0)  (periplasm)
   Genes: WP_072429585.1

162. Phospholipase A1 (phosphatidylethanolamine, n-C14:1) (periplasm) (PLIPA1E141pp)
   H2O + Phosphatidylethanolamine (ditetradec-7-enoyl, n-C14:1) -> 2-Acyl-sn-glycero-3-phosphoethanolamine (n-C14:1) + H+ + Tetradecenoate (n-C14:1)  (periplasm)
   Genes: WP_072429585.1

163. Phospholipase A1 (phosphatidylethanolamine, n-C16:0) (periplasm) (PLIPA1E160pp), EC 3.1.1.32
   H2O + Phosphatidylethanolamine (dihexadecanoyl, n-C16:0) -> 2-Acyl-sn-glycero-3-phosphoethanolamine (n-C16:0) + H+ + Hexadecanoate (n-C16:0)  (periplasm)
   Genes: WP_072429585.1

164. Phospholipase A1 (phosphatidylethanolamine, n-C16:1) (periplasm) (PLIPA1E161pp)
   H2O + Phosphatidylethanolamine (dihexadec-9enoyl, n-C16:1) -> 2-Acyl-sn-glycero-3-phosphoethanolamine (n-C16:1) + H+ + Hexadecenoate (n-C16:1)  (periplasm)
   Genes: WP_072429585.1

165. Phospholipase A1 (phosphatidylethanolamine, n-C18:0) (periplasm) (PLIPA1E180pp), EC 3.1.1.32
   H2O + Phosphatidylethanolamine (dioctadecanoyl, n-C18:0) -> 2-Acyl-sn-glycero-3-phosphoethanolamine (n-C18:0) + H+ + Octadecanoate (n-C18:0)  (periplasm)
   Genes: WP_072429585.1

166. Phospholipase A1 (phosphatidylethanolamine, n-C18:1) (periplasm) (PLIPA1E181pp)
   H2O + Phosphatidylethanolamine (dioctadec-11-enoyl, n-C18:1) -> 2-Acyl-sn-glycero-3-phosphoethanolamine (n-C18:1) + H+ + Octadecenoate (n-C18:1)  (periplasm)
   Genes: WP_072429585.1

167. Phospholipase A2 (phosphatidylethanolamine, n-C12:0) (periplasm) (PLIPA2E120pp)
   H2O + Phosphatidylethanolamine (didodecanoyl, n-C12:0) -> 1-Acyl-sn-glycero-3-phosphoethanolamine (n-C12:0) + Dodecanoate (n-C12:0) + H+  (periplasm)
   Genes: WP_072429585.1

168. Lysophospholipase L1 (2-acylglycerophosphoethanolamine, n-C12:0) (periplasm) (LPLIPAL1E120pp)
   1-Acyl-sn-glycero-3-phosphoethanolamine (n-C12:0) + H2O -> Dodecanoate (n-C12:0) + Sn-Glycero-3-phosphoethanolamine + H+  (periplasm)
   Genes: WP_072427902.1

169. Phospholipase A2 (phosphatidylethanolamine, n-C14:0) (periplasm) (PLIPA2E140pp)
   H2O + Phosphatidylethanolamine (ditetradecanoyl, n-C14:0) -> 1-Acyl-sn-glycero-3-phosphoethanolamine (n-C14:0) + H+ + Tetradecanoate (n-C14:0)  (periplasm)
   Genes: WP_072429585.1

170. Lysophospholipase L1 (2-acylglycerophosphoethanolamine, n-C14:0) (periplasm) (LPLIPAL1E140pp)
   1-Acyl-sn-glycero-3-phosphoethanolamine (n-C14:0) + H2O -> Sn-Glycero-3-phosphoethanolamine + H+ + Tetradecanoate (n-C14:0)  (periplasm)
   Genes: WP_072427902.1

171. Phospholipase A2 (phosphatidylethanolamine, n-C14:1) (periplasm) (PLIPA2E141pp)
   H2O + Phosphatidylethanolamine (ditetradec-7-enoyl, n-C14:1) -> 1-Acyl-sn-glycero-3-phosphoethanolamine (n-C14:1) + H+ + Tetradecenoate (n-C14:1)  (periplasm)
   Genes: WP_072429585.1

172. Lysophospholipase L1 (2-acylglycerophosphoethanolamine, n-C14:1) (periplasm) (LPLIPAL1E141pp)
   1-Acyl-sn-glycero-3-phosphoethanolamine (n-C14:1) + H2O -> Sn-Glycero-3-phosphoethanolamine + H+ + Tetradecenoate (n-C14:1)  (periplasm)
   Genes: WP_072427902.1

173. Phospholipase A2 (phosphatidylethanolamine, n-C16:0) (periplasm) (PLIPA2E160pp)
   H2O + Phosphatidylethanolamine (dihexadecanoyl, n-C16:0) -> 1-Acyl-sn-glycero-3-phosphoethanolamine (n-C16:0) + H+ + Hexadecanoate (n-C16:0)  (periplasm)
   Genes: WP_072429585.1

174. Lysophospholipase L1 (2-acylglycerophosphoethanolamine, n-C16:0) (periplasm) (LPLIPAL1E160pp)
   1-Acyl-sn-glycero-3-phosphoethanolamine (n-C16:0) + H2O -> Sn-Glycero-3-phosphoethanolamine + H+ + Hexadecanoate (n-C16:0)  (periplasm)
   Genes: WP_072427902.1

175. Phospholipase A2 (phosphatidylethanolamine, n-C16:1) (periplasm) (PLIPA2E161pp)
   H2O + Phosphatidylethanolamine (dihexadec-9enoyl, n-C16:1) -> 1-Acyl-sn-glycero-3-phosphoethanolamine (n-C16:1) + H+ + Hexadecenoate (n-C16:1)  (periplasm)
   Genes: WP_072429585.1

176. Lysophospholipase L1 (2-acylglycerophosphoethanolamine, n-C16:1) (periplasm) (LPLIPAL1E161pp)
   1-Acyl-sn-glycero-3-phosphoethanolamine (n-C16:1) + H2O -> Sn-Glycero-3-phosphoethanolamine + H+ + Hexadecenoate (n-C16:1)  (periplasm)
   Genes: WP_072427902.1

177. Phospholipase A2 (phosphatidylethanolamine, n-C18:0) (periplasm) (PLIPA2E180pp)
   H2O + Phosphatidylethanolamine (dioctadecanoyl, n-C18:0) -> 1-Acyl-sn-glycero-3-phosphoethanolamine (n-C18:0) + H+ + Octadecanoate (n-C18:0)  (periplasm)
   Genes: WP_072429585.1

178. Lysophospholipase L1 (2-acylglycerophosphoethanolamine, n-C18:0) (periplasm) (LPLIPAL1E180pp)
   1-Acyl-sn-glycero-3-phosphoethanolamine (n-C18:0) + H2O -> Sn-Glycero-3-phosphoethanolamine + H+ + Octadecanoate (n-C18:0)  (periplasm)
   Genes: WP_072427902.1

179. Phospholipase A2 (phosphatidylethanolamine, n-C18:1) (periplasm) (PLIPA2E181pp)
   H2O + Phosphatidylethanolamine (dioctadec-11-enoyl, n-C18:1) -> 1-Acyl-sn-glycero-3-phosphoethanolamine (n-C18:1) + H+ + Octadecenoate (n-C18:1)  (periplasm)
   Genes: WP_072429585.1

180. Lysophospholipase L1 (2-acylglycerophosphoethanolamine, n-C18:1) (periplasm) (LPLIPAL1E181pp)
   1-Acyl-sn-glycero-3-phosphoethanolamine (n-C18:1) + H2O -> Sn-Glycero-3-phosphoethanolamine + H+ + Octadecenoate (n-C18:1)  (periplasm)
   Genes: WP_072427902.1